Arginine and proline metabolism in Mangrovibacter phragmitis MP23
Subsystem of EMBL GEMs Mangrovibacter phragmitis MP23, a genome-scale metabolic model of Mangrovibacter phragmitis MP23. It holds 43 reactions and 47 genes.
The model file names no subsystems; reactions are grouped by the subsystem or pathway that their identifiers have in BiGG, VMH, KEGG or MetaCyc, so a group may be only a fragment of its pathway.

reaction | equation | compartment | EC | gene rule | PMID
Acetylornithine deacetylase | N2-Acetyl-L-ornithine + H2O => Acetate + Ornithine | cytosol | 3.5.1.16 | WP_064596282.1 or WP_064596321.1 | -
Ornithine carbamoyltransferase | Carbamoyl phosphate + Ornithine <=> L-Citrulline + H+ + Phosphate | cytosol | 2.1.3.3 | WP_064598388.1 | -
Argininosuccinate synthase | L-Aspartate + ATP + L-Citrulline => AMP + N(omega)-(L-Arginino)succinate + H+ + Diphosphate | cytosol | 6.3.4.5 | WP_036115872.1 or WP_064596113.1 | -
Argininosuccinate lyase | N(omega)-(L-Arginino)succinate <=> L-Arginine + Fumarate | cytosol | 4.3.2.1 | WP_064596113.1 or WP_064600403.1 | -
Arginine decarboxylase | L-Arginine + H+ => Agmatine + CO2 | cytosol | 4.1.1.19 | WP_064601219.1 | -
Arginine succinyltransferase | L-Arginine + Succinyl-CoA => Coenzyme A + H+ + N2-Succinyl-L-arginine | cytosol | 2.3.1.109 | WP_064595741.1 | -
Succinylarginine dihydrolase | 2 H+ + 2 H2O + N2-Succinyl-L-arginine => CO2 + 2 Ammonium + N2-Succinyl-L-ornithine | cytosol | 3.5.3.23 | WP_064595738.1 or WP_064595743.1 | -
Succinylornithine transaminase | 2-Oxoglutarate + N2-Succinyl-L-ornithine => L-Glutamate + N2-Succinyl-L-glutamate 5-semialdehyde | cytosol | 2.6.1.81 | WP_064595738.1 or WP_064595743.1 or WP_064597982.1 | -
N-acetylglutamate synthase | Acetyl-CoA + L-Glutamate => N-Acetyl-L-glutamate + Coenzyme A + H+ | cytosol | 2.3.1.1 | WP_064601091.1 | -
Acetylglutamate kinase | N-Acetyl-L-glutamate + ATP => N-Acetyl-L-glutamyl 5-phosphate + ADP | cytosol | 2.7.2.8 | WP_074388776.1 | -
N-acetyl-g-glutamyl-phosphate reductase | N-Acetyl-L-glutamate 5-semialdehyde + Nicotinamide adenine dinucleotide phosphate + Phosphate <=> N-Acetyl-L-glutamyl 5-phosphate + H+ + Nicotinamide adenine dinucleotide phosphate - reduced | cytosol | 1.2.1.38 | WP_064596116.1 | -
Acetylornithine transaminase | N2-Acetyl-L-ornithine + 2-Oxoglutarate <=> N-Acetyl-L-glutamate 5-semialdehyde + L-Glutamate | cytosol | 2.6.1.11 | WP_064595743.1 or WP_064597982.1 or WP_064600470.1 | -
N-acetylornithine deacetylase | N-Acetyl-L-glutamate 5-semialdehyde + H2O => Acetate + L-Glutamate 5-semialdehyde | cytosol | - | WP_064596282.1 or WP_064596321.1 | -
L-glutamate 5-semialdehyde dehydratase (spontaneous) | L-Glutamate 5-semialdehyde => 1-Pyrroline-5-carboxylate + H+ + H2O | cytosol | - | none (spontaneous) | -
1-pyrroline-5-carboxylate dehydrogenase | 1-Pyrroline-5-carboxylate + 2 H2O + Nicotinamide adenine dinucleotide => L-Glutamate + H+ + Nicotinamide adenine dinucleotide - reduced | cytosol | 1.5.1.12 | WP_064600194.1 | -
Glutamate 5-kinase | ATP + L-Glutamate => ADP + L-Glutamate 5-phosphate | cytosol | 2.7.2.11 | WP_064596420.1 | -
Glutamate-5-semialdehyde dehydrogenase | L-Glutamate 5-phosphate + H+ + Nicotinamide adenine dinucleotide phosphate - reduced => L-Glutamate 5-semialdehyde + Nicotinamide adenine dinucleotide phosphate + Phosphate | cytosol | 1.2.1.41 | WP_064596418.1 | -
2-keto-4-methylthiobutyrate transamination | L-Glutamate + 2-keto-4-methylthiobutyrate => 2-Oxoglutarate + L-Methionine | cytosol | 2.6.1.5, 2.6.1.57 | WP_064596734.1 or WP_064598018.1 or WP_064599890.1 | -
4-aminobutyrate transaminase | 4-Aminobutanoate + 2-Oxoglutarate => L-Glutamate + Succinic semialdehyde | cytosol | 2.6.1.19 | WP_064597860.1 or WP_064600470.1 | -
Succinate-semialdehyde dehydrogenase (NAD) | H2O + Nicotinamide adenine dinucleotide + Succinic semialdehyde => 2 H+ + Nicotinamide adenine dinucleotide - reduced + Succinate | cytosol | 1.2.1.24 | WP_064593525.1 or WP_064597861.1 or WP_064599088.1 or WP_064601178.1 | -
Succinate-semialdehyde dehydrogenase (NADP) | H2O + Nicotinamide adenine dinucleotide phosphate + Succinic semialdehyde => 2 H+ + Nicotinamide adenine dinucleotide phosphate - reduced + Succinate | cytosol | 1.2.1.79 | WP_064593525.1 or WP_064597861.1 or WP_064601178.1 | -
Ornithine transaminase | 2-Oxoglutarate + Ornithine => L-Glutamate + L-Glutamate 5-semialdehyde | cytosol | 2.6.1.13 | WP_064600502.1 | -
Putrescine Transaminase | 2-Oxoglutarate + Putrescine => 4-Aminobutanal + L-Glutamate | cytosol | 2.6.1.82 | WP_064600502.1 | -
Aminobutyraldehyde dehydrogenase | 4-Aminobutanal + H2O + Nicotinamide adenine dinucleotide => 4-Aminobutanoate + 2 H+ + Nicotinamide adenine dinucleotide - reduced | cytosol | 1.2.1.3 | WP_064593708.1 | -
Pyrroline-5-carboxylate reductase | 1-Pyrroline-5-carboxylate + 2 H+ + Nicotinamide adenine dinucleotide phosphate - reduced => Nicotinamide adenine dinucleotide phosphate + L-Proline | cytosol | 1.5.1.2 | WP_064597823.1 or WP_064599198.1 | -
Proline dehydrogenase | Flavin adenine dinucleotide oxidized + L-Proline => 1-Pyrroline-5-carboxylate + Flavin adenine dinucleotide reduced + H+ | cytosol | 1.5.99.8 | WP_064600194.1 | -
Pyrroline-5-carboxylate reductase(nadh) | 1-Pyrroline-5-carboxylate + 2 H+ + Nicotinamide adenine dinucleotide - reduced => Nicotinamide adenine dinucleotide + L-Proline | cytosol | 1.5.99.8 | WP_064597823.1 | -
Succinylglutamic semialdehyde dehydrogenase | H2O + Nicotinamide adenine dinucleotide + N2-Succinyl-L-glutamate 5-semialdehyde => 2 H+ + Nicotinamide adenine dinucleotide - reduced + N2-Succinyl-L-glutamate | cytosol | 1.2.1.71 | WP_064595740.1 | -
Succinylglutamate desuccinylase | H2O + N2-Succinyl-L-glutamate => L-Glutamate + Succinate | cytosol | 3.5.1.96 | WP_064595736.1 | -
Ornithine cyclodeaminase | Ornithine => Ammonium + L-Proline | cytosol | 4.3.1.12 | WP_064594492.1 | -
Ornithine Decarboxylase | H+ + Ornithine => CO2 + Putrescine | cytosol | 4.1.1.17 | WP_064601238.1 | -
Spermidine synthase | S-Adenosylmethioninamine + Putrescine => 5-Methylthioadenosine + H+ + Spermidine | cytosol | 2.5.1.16 | WP_064598865.1 | -
Methylthioadenosine nucleosidase | 5-Methylthioadenosine + H2O => 5-Methylthio-D-ribose + Adenine | cytosol | 3.2.2.9 | WP_064598910.1 | -
5-methylthioribose kinase | 5-Methylthio-D-ribose + ATP => ADP + H+ + 5-Methylthio-5-deoxy-D-ribose 1-phosphate | cytosol | 2.7.1.100 | WP_064599587.1 | -
5-methylthioribose-1-phosphate isomerase | 5-Methylthio-5-deoxy-D-ribose 1-phosphate <=> 5-Methylthio-5-deoxy-D-ribulose 1-phosphate | cytosol | 5.3.1.23 | WP_064599589.1 | -
5-Methylthio-5-deoxy-D-ribulose 1-phosphate dehydratase | 5-Methylthio-5-deoxy-D-ribulose 1-phosphate => H2O + 2,3-diketo-5-methylthio-1-phosphopentane | cytosol | 4.2.1.109 | WP_064599595.1 | -
2,3-diketo-5-methylthio-1-phosphopentane degradation reaction | 3 H2O + 2 Nicotinamide adenine dinucleotide + 2,3-diketo-5-methylthio-1-phosphopentane => Formate + 4 H+ + 2 Nicotinamide adenine dinucleotide - reduced + Phosphate + 2-keto-4-methylthiobutyrate | cytosol | - | - | -
Glutathionylspermidine synthetase | ATP + Reduced glutathione + Spermidine => ADP + Glutathionylspermidine + H+ + Phosphate | cytosol | 6.3.1.8, 6.3.1.9 | WP_064594425.1 | -
Glutathionylspermidine amidase | Glutathionylspermidine + H2O => Reduced glutathione + Spermidine | cytosol | 3.5.1.-, 3.5.1.78 | WP_064594425.1 | -
Adenosylmethionine decarboxylase | S-Adenosyl-L-methionine + H+ => S-Adenosylmethioninamine + CO2 | cytosol | 4.1.1.50 | WP_064598862.1 | -
Aminopeptidase (pro-gly) | H2O + L-Prolinylglycine => Glycine + L-Proline | cytosol | - | WP_064595995.1 or WP_064596432.1 or WP_064598400.1 or WP_064600013.1 | -
Arginine decarboxylase | L-Arginine + H+ => Agmatine + CO2 | periplasm | 4.1.1.19 | WP_064601219.1 | -
Carbamoyl-phosphate synthase (glutamine-hydrolysing) | 2 ATP + L-Glutamine + H2O + Bicarbonate => 2 ADP + Carbamoyl phosphate + L-Glutamate + 2 H+ + Phosphate | cytosol | 6.3.5.5 | WP_064598733.1 or WP_064598734.1 or (WP_064598733.1 and WP_064598734.1) | -

Genes: WP_064597860.1, WP_064600470.1, WP_064593708.1, WP_074388776.1, WP_064601091.1, WP_064596282.1, WP_064596321.1, WP_064595743.1, WP_064597982.1, WP_064598862.1, WP_064596116.1, WP_064595995.1, WP_064596432.1, WP_064598400.1, WP_064600013.1, WP_064601219.1, WP_064596113.1, WP_064600403.1, WP_036115872.1, WP_064595741.1, WP_064598733.1, WP_064598734.1, WP_064596418.1, WP_064596420.1, WP_064594425.1, WP_064599595.1, WP_064598910.1, WP_064599589.1, WP_064599587.1, WP_064598388.1, WP_064594492.1, WP_064601238.1, WP_064600502.1, WP_064600194.1, WP_064597823.1, WP_064599198.1, WP_064595738.1, WP_064595736.1, WP_064595740.1, WP_064598865.1, WP_064593525.1, WP_064597861.1, WP_064599088.1, WP_064601178.1, WP_064596734.1, WP_064598018.1, WP_064599890.1